Organism: Subdoligranulum variabile DSM 15176
Category: Metabolic
Propagated by homology from PW000815

Summary
The biosynthesis of L-tryptophan begins with L-glutamine interacting with a chorismate through a anthranilate synthase which results in a L-glutamic acid, a pyruvic acid, a hydrogen ion and a 2-aminobenzoic acid. The aminobenzoic acid interacts with a phosphoribosyl pyrophosphate through an anthranilate synthase component II resulting in a pyrophosphate and a N-(5-phosphoribosyl)-anthranilate. The latter compound is then metabolized by an indole-3-glycerol phosphate synthase / phosphoribosylanthranilate isomerase resulting in a 1-(o-carboxyphenylamino)-1-deoxyribulose 5'-phosphate. This compound then interacts with a hydrogen ion through a indole-3-glycerol phosphate synthase / phosphoribosylanthranilate isomerase resulting in the release of carbon dioxide, a water molecule and a (1S,2R)-1-C-(indol-3-yl)glycerol 3-phosphate. The latter compound then interacts with a D-glyceraldehyde 3-phosphate and an Indole. The indole interacts with an L-serine through a tryptophan synthase, β subunit dimer resulting in a water molecule and an L-tryptophan. The metabolism of L-tryptophan starts with L-tryptophan being dehydrogenated by a tryptophanase / L-cysteine desulfhydrase resulting in the release of a hydrogen ion, an Indole and a 2-aminoacrylic acid. The latter compound is isomerized into a 2-iminopropanoate. This compound then interacts with a water molecule and a hydrogen ion spontaneously resulting in the release of an Ammonium and a pyruvic acid. The pyruvic acid then interacts with a coenzyme A through a NAD driven pyruvate dehydrogenase complex resulting in the release of a NADH, a carbon dioxide and an Acetyl-CoA

Reactions among these elements
1. 2-Aminoacrylic acid => 2-iminopropanoate
2. 2-iminopropanoate + Water + Hydrogen Ion => Ammonium + Pyruvic acid
3. NAD + Coenzyme A + Pyruvic acid => Acetyl-CoA + Carbon dioxide + NADH
4. L-Serine + Indole => Water + L-Tryptophan; catalysed by Tryptophan synthase

Proteins
Histidine kinase; GMP synthase [glutamine-hydrolyzing]; Uncharacterized protein; Dihydroorotate dehydrogenase; Tryptophan synthase

Genes in the diagram
guaA, SUBVAR_07395, SUBVAR_06038

Compounds and other labels in the diagram
(1S,2R)-1-C-(indol-3-yl)glycerol 3-phosphate; 1-(o-carboxyphenylamino)-1'-deoxyribulose 5'-phosphate; 2-Aminoacrylic acid; 2-Aminobenzoic acid; 2-iminopropanoate; Acetyl-CoA; Ammonium; Carbon dioxide; Chorismate; Coenzyme A; D-Glutamine; D-Glyceraldehyde 3-phosphate; Hydrogen Ion; Indole; L-Glutamic acid; L-Glutamine; L-Serine; L-Tryptophan;  N-(5-phosphoribosyl)-anthranilate; NAD; NADH; Phosphoribosyl pyrophosphate; Protein; Pyrophosphate; Pyruvic acid; Water

Pathway: Tryptophan Metabolism (PW685091)